Benzoate degradation - Serpentinimonas maccroryi
KEGG pathway cbab00362
Organism: Serpentinimonas maccroryi (Prokaryotes > Bacteria > Betaproteobacteria > Serpentinimonas)
Derived from the reference map by orthology, which does not show that the pathway is active here.
Class: Metabolism > Xenobiotics biodegradation and metabolism

[Reactions]
  Cyclohexane-1-carboxylate => trans-4-Hydroxycyclohexanecarboxylate. Cyclohexane-1-carboxylate + 2 Reduced ferredoxin + Oxygen + 2 H+ <=> trans-4-Hydroxycyclohexanecarboxylate + 2 Oxidized ferredoxin + H2O (R13327, EC 1.14.15.40). Catalysed by 3-phenylpropionate/trans-cinnamate dioxygenase ferredoxin reductase component: SMCB_0826; ferredoxin, 2Fe-2S: fdx (SMCB_0433), SMCB_0827.
  3-Oxoadipyl-CoA => Succinyl-CoA + Acetyl-CoA. Succinyl-CoA + Acetyl-CoA <=> CoA + 3-Oxoadipyl-CoA (R00829, EC 2.3.1.16, 2.3.1.174). Catalysed by acetyl-CoA acyltransferase: fadA (SMCB_0193), SMCB_1088; 3-oxoadipyl-CoA thiolase: SMCB_0766.
  3,4-Dihydroxybenzoate => 4-Carboxy-2-hydroxymuconate semialdehyde. 3,4-Dihydroxybenzoate + Oxygen <=> 4-Carboxy-2-hydroxymuconate semialdehyde (R01632, EC 1.13.11.8). Catalysed by protocatechuate 4,5-dioxygenase, alpha chain: SMCB_0831, SMCB_0794; protocatechuate 4,5-dioxygenase, beta chain: SMCB_0795, SMCB_0832.
  Parapyruvate => Pyruvate. Parapyruvate <=> 2 Pyruvate (R00008, EC 4.1.3.17). Catalysed by 4-hydroxy-4-methyl-2-oxoglutarate aldolase: SMCB_0792.
  3-Hydroxypimeloyl-CoA => 3-Oxopimeloyl-CoA. 3-Hydroxypimeloyl-CoA + NAD+ <=> 3-Oxopimeloyl-CoA + NADH + H+ (R05305, EC 1.1.1.35). Catalysed by 3-hydroxyacyl-CoA dehydrogenase: SMCB_1089, SMCB_0192.
  3-Oxopimeloyl-CoA => Glutaryl-CoA. 3-Oxopimeloyl-CoA + CoA <=> Glutaryl-CoA + Acetyl-CoA (R05586, EC 2.3.1.16). Catalysed by acetyl-CoA acyltransferase: fadA, SMCB_1088.
  Glutaryl-CoA => Crotonoyl-CoA. Glutaryl-CoA + Electron-transferring flavoprotein <=> Crotonoyl-CoA + Reduced electron-transferring flavoprotein + CO2 (R02488, EC 1.3.8.6). Catalysed by glutaryl-CoA dehydrogenase: gcdH1 (SMCB_0769).
  Crotonoyl-CoA => (S)-3-Hydroxybutanoyl-CoA. (S)-3-Hydroxybutanoyl-CoA <=> Crotonoyl-CoA + H2O (R03026, EC 4.2.1.17). Catalysed by enoyl-CoA hydratase: paaG (SMCB_0207).
  (S)-3-Hydroxybutanoyl-CoA => Acetoacetyl-CoA. (S)-3-Hydroxybutanoyl-CoA + NADP+ <=> Acetoacetyl-CoA + NADPH + H+ (R01976, EC 1.1.1.157). Catalysed by 3-hydroxybutyryl-CoA dehydrogenase: SMCB_0112.
  Acetoacetyl-CoA => Acetyl-CoA. 2 Acetyl-CoA <=> CoA + Acetoacetyl-CoA (R00238, EC 2.3.1.16, 2.3.1.9). Catalysed by acetyl-CoA C-acetyltransferase: SMCB_1608, SMCB_1088, SMCB_1763, SMCB_1784, atoB (SMCB_1455), paaJ (SMCB_0809); acetyl-CoA acyltransferase: fadA, SMCB_1088.
  2-Hydroxy-2-hydropyrone-4,6-dicarboxylate => 2-Pyrone-4,6-dicarboxylate. 2-Hydroxy-2-hydropyrone-4,6-dicarboxylate + NAD+ <=> 2-Pyrone-4,6-dicarboxylate + NADH + H+ (R04278, EC 1.1.1.312). Catalysed by 2-hydroxy-4-carboxymuconate semialdehyde hemiacetal dehydrogenase: SMCB_0796.
  2-Pyrone-4,6-dicarboxylate => (1E)-4-Oxobut-1-ene-1,2,4-tricarboxylate. 2-Pyrone-4,6-dicarboxylate + H2O <=> (1E)-4-Oxobut-1-ene-1,2,4-tricarboxylate (R04277, EC 3.1.1.57). Catalysed by 2-pyrone-4,6-dicarboxylate lactonase: SMCB_0793.
  (1E)-4-Oxobut-1-ene-1,2,4-tricarboxylate => 4-Carboxy-4-hydroxy-2-oxoadipate. 4-Carboxy-4-hydroxy-2-oxoadipate <=> (1E)-4-Oxobut-1-ene-1,2,4-tricarboxylate + H2O (R04478, EC 4.2.1.83). Catalysed by 4-oxalmesaconate hydratase: SMCB_0791.
  4-Carboxy-4-hydroxy-2-oxoadipate <=> Oxaloacetate + Pyruvate (R00350, EC 4.1.3.17). Catalysed by 4-hydroxy-4-methyl-2-oxoglutarate aldolase: SMCB_0792.
  2-Hydroxy-2-hydropyrone-4,6-dicarboxylate => 2-Pyrone-4,6-dicarboxylate. 2-Hydroxy-2-hydropyrone-4,6-dicarboxylate + NADP+ <=> 2-Pyrone-4,6-dicarboxylate + NADPH + H+ (R04279, EC 1.1.1.312). Catalysed by 2-hydroxy-4-carboxymuconate semialdehyde hemiacetal dehydrogenase: SMCB_0796.
